A KEGG organism pathway
Organism: Candidatus Methanoliparum sp. LAM-1 (Prokaryotes > Archaea > Methanobacteriota > Methanoliparum)
Derived from the reference map by orthology, which does not show that the pathway is active here.

Reaction sequence 1
1) Pyruvate => (S)-2-Acetolactate. (S)-2-Acetolactate + CO2 <=> 2 Pyruvate (R00226, EC 2.2.1.6). Catalysed by acetolactate synthase I/II/III large subunit: ilvB (MTLP_11500); acetolactate synthase I/III small subunit: MTLP_11510.
2) (S)-2-Acetolactate <=> 3-Hydroxy-3-methyl-2-oxobutanoic acid (R05071, EC 1.1.1.86). Catalysed by ketol-acid reductoisomerase: ilvC (MTLP_11520).
3) 3-Hydroxy-3-methyl-2-oxobutanoic acid <=> (R)-2,3-Dihydroxy-3-methylbutanoate. (R)-2,3-Dihydroxy-3-methylbutanoate + NADP+ <=> 3-Hydroxy-3-methyl-2-oxobutanoic acid + NADPH + H+ (R04440, EC 1.1.1.86). Catalysed by ketol-acid reductoisomerase: ilvC.
Alternative to steps 2-3: (S)-2-Acetolactate => (R)-2,3-Dihydroxy-3-methylbutanoate. (R)-2,3-Dihydroxy-3-methylbutanoate + NADP+ <=> (S)-2-Acetolactate + NADPH + H+ (R04439, EC 1.1.1.86). Catalysed by ketol-acid reductoisomerase: ilvC.
4) (R)-2,3-Dihydroxy-3-methylbutanoate => 3-Methyl-2-oxobutanoic acid. (R)-2,3-Dihydroxy-3-methylbutanoate <=> 3-Methyl-2-oxobutanoic acid + H2O (R04441, EC 4.2.1.9). Catalysed by dihydroxy-acid dehydratase: MTLP_12990.
5) 3-Methyl-2-oxobutanoic acid => L-Valine. L-Valine + 2-Oxoglutarate <=> 3-Methyl-2-oxobutanoic acid + L-Glutamate (R01214, EC 2.6.1.42). Catalysed by branched-chain amino acid aminotransferase: MTLP_05190.
6) New starting compound: 2-Oxobutanoate => (S)-2-Aceto-2-hydroxybutanoate. Pyruvate + 2-Oxobutanoate <=> (S)-2-Aceto-2-hydroxybutanoate + CO2 (R08648, EC 2.2.1.6). Catalysed by acetolactate synthase I/II/III large subunit: ilvB; acetolactate synthase I/III small subunit: MTLP_11510.
7) (S)-2-Aceto-2-hydroxybutanoate <=> (R)-3-Hydroxy-3-methyl-2-oxopentanoate (R05069, EC 1.1.1.86). Catalysed by ketol-acid reductoisomerase: ilvC.
8) (R)-3-Hydroxy-3-methyl-2-oxopentanoate <=> (R)-2,3-Dihydroxy-3-methylpentanoate. (R)-2,3-Dihydroxy-3-methylpentanoate + NADP+ <=> (R)-3-Hydroxy-3-methyl-2-oxopentanoate + NADPH + H+ (R05068, EC 1.1.1.86). Catalysed by ketol-acid reductoisomerase: ilvC.
9) (R)-2,3-Dihydroxy-3-methylpentanoate => (S)-3-Methyl-2-oxopentanoic acid. (R)-2,3-Dihydroxy-3-methylpentanoate <=> (S)-3-Methyl-2-oxopentanoic acid + H2O (R05070, EC 4.2.1.9). Catalysed by dihydroxy-acid dehydratase: MTLP_12990.
10) (S)-3-Methyl-2-oxopentanoic acid => L-Isoleucine. L-Isoleucine + 2-Oxoglutarate <=> (S)-3-Methyl-2-oxopentanoic acid + L-Glutamate (R02199, EC 2.6.1.42). Catalysed by branched-chain amino acid aminotransferase: MTLP_05190.

Reaction sequence 2
1) Pyruvate => (R)-2-Methylmalate. Acetyl-CoA + Pyruvate + H2O <=> (R)-2-Methylmalate + CoA (R07399, EC 2.3.3.21). Catalysed by (R)-citramalate synthase: MTLP_11490.
2) (R)-2-Methylmalate => 2-Methylmaleate. (R)-2-Methylmalate <=> 2-Methylmaleate + H2O (R03896, EC 4.2.1.35). Catalysed by 3-isopropylmalate/(R)-2-methylmalate dehydratase large subunit: leuC1 (MTLP_11290), MTLP_02810; 3-isopropylmalate/(R)-2-methylmalate dehydratase small subunit: MTLP_08850, leuD (MTLP_11280).
3) 2-Methylmaleate => D-erythro-3-Methylmalate. 2-Methylmaleate + H2O <=> D-erythro-3-Methylmalate (R03898, EC 4.2.1.35). Catalysed by 3-isopropylmalate/(R)-2-methylmalate dehydratase large subunit: leuC1, MTLP_02810; 3-isopropylmalate/(R)-2-methylmalate dehydratase small subunit: MTLP_08850, leuD.
4) D-erythro-3-Methylmalate => 2-Oxobutanoate. 2-Oxobutanoate + CO2 + NADH + H+ <=> D-erythro-3-Methylmalate + NAD+ (R00994, EC 1.1.1.85). Catalysed by 3-isopropylmalate dehydrogenase: MTLP_04380.

Reaction sequence 3
1) 3-Methyl-2-oxobutanoic acid + Acetyl-CoA => alpha-Isopropylmalate. alpha-Isopropylmalate + CoA <=> Acetyl-CoA + 3-Methyl-2-oxobutanoic acid + H2O (R01213, EC 2.3.3.13). Catalysed by 2-isopropylmalate synthase: MTLP_00410.
2) alpha-Isopropylmalate <=> (2R,3S)-3-Isopropylmalate. alpha-Isopropylmalate <=> 2-Isopropylmaleate + H2O (R03968, EC 4.2.1.33). Catalysed by 3-isopropylmalate/(R)-2-methylmalate dehydratase large subunit: leuC1, MTLP_02810; 3-isopropylmalate/(R)-2-methylmalate dehydratase small subunit: MTLP_08850, leuD. Then: (2R,3S)-3-Isopropylmalate <=> 2-Isopropylmaleate + H2O (R04001, EC 4.2.1.33). Catalysed by 3-isopropylmalate/(R)-2-methylmalate dehydratase large subunit: leuC1, MTLP_02810; 3-isopropylmalate/(R)-2-methylmalate dehydratase small subunit: MTLP_08850, leuD.
3) (2R,3S)-3-Isopropylmalate => 4-Methyl-2-oxopentanoate. (2R,3S)-3-Isopropylmalate + NAD+ <=> (2S)-2-Isopropyl-3-oxosuccinate + NADH + H+ (R04426, EC 1.1.1.85). Catalysed by 3-isopropylmalate dehydrogenase: MTLP_04380. Then: 4-Methyl-2-oxopentanoate + CO2 <=> (2S)-2-Isopropyl-3-oxosuccinate (R01652). Non-enzymatic.

Further reactions
L-Leucine <=> 4-Methyl-2-oxopentanoate. L-Leucine + 2-Oxoglutarate <=> 4-Methyl-2-oxopentanoate + L-Glutamate (R01090, EC 2.6.1.42). Catalysed by branched-chain amino acid aminotransferase: MTLP_05190.

This pathway is Valine, leucine and isoleucine biosynthesis - Candidatus Methanoliparum sp. LAM-1.
KEGG pathway melu00290
Class: Metabolism > Amino acid metabolism

Modules complete in this genome
Valine/isoleucine biosynthesis, pyruvate => valine / 2-oxobutanoate => isoleucine (M00019)
Isoleucine biosynthesis, pyruvate => 2-oxobutanoate (M00535)
Leucine biosynthesis, 2-oxoisovalerate => 2-oxoisocaproate (M00432)
